L-serine biosynthesis in Gimesia fumaroli

Class: Amino-acid biosynthesis. Proteins placed by automatic annotation (unreviewed entries).

Sub-pathway: L-serine from 3-phospho-D-glycerate
Step 1 of 3: phosphoglycerate dehydrogenase (EC 1.1.1.95); 2-oxoglutarate reductase (EC 1.1.1.399). Genes: serA_1 (Enr17x_05690, A0A518I615)
  (2R)-3-phosphoglycerate + NAD(+) = 3-phosphooxypyruvate + NADH + H(+) [RHEA:12641]
  (R)-2-hydroxyglutarate + NAD(+) = 2-oxoglutarate + NADH + H(+) [RHEA:49612]
Step 2 of 3: phosphoserine transaminase (EC 2.6.1.52). Genes: serC (Enr17x_35280, A0A518IEE0)
  O-phospho-L-serine + 2-oxoglutarate = 3-phosphooxypyruvate + L-glutamate [RHEA:14329]
  4-(phosphooxy)-L-threonine + 2-oxoglutarate = (R)-3-hydroxy-2-oxo-4-phosphooxybutanoate + L-glutamate [RHEA:16573]
